Organism: Marilutibacter alkalisoli. Proteins placed by automatic annotation (unreviewed entries).

Sub-pathway: N-formimidoyl-L-glutamate from L-histidine
Step 2 of 3: urocanate hydratase (EC 4.2.1.49). Genes: hutU (FKV23_05185, A0A514BQA9)
  4-imidazolone-5-propanoate = trans-urocanate + H2O [RHEA:13101]
Step 3 of 3: imidazolonepropionase (EC 3.5.2.7). Genes: hutI (FKV23_05120, A0A514BQ76)
  4-imidazolone-5-propanoate + H2O = N-formimidoyl-L-glutamate [RHEA:23660]

Pathway: L-histidine degradation into L-glutamate (amino-acid degradation) in Marilutibacter alkalisoli.
